Organism: Acidaminococcus fermentans DSM 20731. Proteins placed by automatic annotation (unreviewed entries).

Sub-pathway: dimethylallyl diphosphate from (2E)-4-hydroxy-3-methylbutenyl diphosphate
Step 1 of 1: 4-hydroxy-3-methylbut-2-enyl diphosphate reductase (EC 1.17.7.4). Genes: ispH (Acfer_1239, D2RKJ8)
  dimethylallyl diphosphate + 2 oxidized [2Fe-2S]-[ferredoxin] + H2O = (2E)-4-hydroxy-3-methylbut-2-enyl diphosphate + 2 reduced [2Fe-2S]-[ferredoxin] + 2 H(+) [RHEA:24825]
  isopentenyl diphosphate + 2 oxidized [2Fe-2S]-[ferredoxin] + H2O = (2E)-4-hydroxy-3-methylbut-2-enyl diphosphate + 2 reduced [2Fe-2S]-[ferredoxin] + 2 H(+) [RHEA:24488]

Pathway: dimethylallyl diphosphate biosynthesis (isoprenoid biosynthesis) in Acidaminococcus fermentans DSM 20731.
